Target: Plxdc1
Organism: Mus musculus (translated from human by orthology)
Evidence: text mining, prediction, high-throughput screens or automatic expansion of pathway diagrams; not curated as such by hand
Identifier: Q91ZV7
Protein name: Plexin domain-containing protein 1

Text-mined or predicted regulation:
Transcription factors without a cited paper, each regulates transcription of Plxdc1: Ar, Cebpa, Ctcf, E2f1, Egr1, Esr1, Ets1, Fos, Foxa1, Foxp1, Gata3, Hnf4a, Mitf, Spi1, Stat1, Tfap2c, Tp53 [PAZAR, DoRothEA confidence D]; Bach1, Bach2, Deaf1, Klf13, Maff, Mbd1, Nfe2l2, Nfya, Rbpj, Rfx5, Srebf2, Terf1, Tfdp1, Vdr, Zhx1 [ReMap, DoRothEA confidence D]; Bdp1, Ep300, Gtf2b, Hsf1, Polr3a, Tbp [ENCODE-proximal]; Esr2 [JASPAR, ReMap, DoRothEA confidence C]; Usf1 [HOCOMOCO, ReMap, DoRothEA confidence C]